Pathway: Inositol phosphate metabolism - Vagococcus carniphilus
KEGG pathway vcp00562
Organism: Vagococcus carniphilus (Prokaryotes > Bacteria > Bacilli > Vagococcus)
Genes are placed on KEGG's reference pathway by orthology. The organism may not use every step.
Class: Metabolism > Carbohydrate metabolism

Reactions:
  1D-myo-Inositol 3-phosphate => myo-Inositol. 1D-myo-Inositol 3-phosphate + H2O <=> myo-Inositol + Orthophosphate (R01187, EC 3.1.3.25). Catalysed by myo-inositol-1(or 4)-monophosphatase: H9L18_08915.
  Inositol 1-phosphate => myo-Inositol. Inositol 1-phosphate + H2O <=> myo-Inositol + Orthophosphate (R01185, EC 3.1.3.25). Catalysed by myo-inositol-1(or 4)-monophosphatase: H9L18_08915.
  Glycerone phosphate => D-Glyceraldehyde 3-phosphate. D-Glyceraldehyde 3-phosphate <=> Glycerone phosphate (R01015, EC 5.3.1.1). Catalysed by triosephosphate isomerase (TIM): H9L18_04770, H9L18_12435, H9L18_12440.
  myo-Inositol 4-phosphate => myo-Inositol. myo-Inositol 4-phosphate + H2O <=> myo-Inositol + Orthophosphate (R01186, EC 3.1.3.25). Catalysed by myo-inositol-1(or 4)-monophosphatase: H9L18_08915.

Compounds on the reference map, across all species:
Acetyl-CoA; D-Glucose 6-phosphate; Glycerone phosphate; D-Glyceraldehyde 3-phosphate; myo-Inositol; D-Glucuronate; 3-Oxopropanoate; D-Tagaturonate; 1,2-Diacyl-sn-glycerol; 2,4,6/3,5-Pentahydroxycyclohexanone; Inositol 1-phosphate; 1-Phosphatidyl-D-myo-inositol; Phytic acid; 1D-myo-Inositol 1,4-bisphosphate; 1D-myo-Inositol 1,3,4-trisphosphate; D-myo-Inositol 1,4,5-trisphosphate; 1D-myo-Inositol 1,3,4,5-tetrakisphosphate; 1-Phosphatidyl-1D-myo-inositol 4-phosphate; 1D-myo-Inositol 1,3,4,5,6-pentakisphosphate; myo-Inositol 4-phosphate; D-Bornesitol; L-Bornesitol; 1D-myo-Inositol 3-phosphate; D-myo-Inositol 1,3-bisphosphate; D-myo-Inositol 3,4-bisphosphate; 3D-3,5/4-Trihydroxycyclohexane-1,2-dione; 1D-myo-Inositol 1,3,4,6-tetrakisphosphate; 1D-myo-Inositol 3,4,5,6-tetrakisphosphate; 1-Phosphatidyl-1D-myo-inositol 3-phosphate; D-myo-Inositol 1,2,4,5,6-pentakisphosphate; Inositol 1,2,3,5,6-pentakisphosphate; 1-Phosphatidyl-D-myo-inositol 4,5-bisphosphate; Phosphatidylinositol-3,4,5-trisphosphate; scyllo-Inositol; 2-Deoxy-5-keto-D-gluconic acid; 2-Deoxy-5-keto-D-gluconic acid 6-phosphate; 1-Phosphatidyl-1D-myo-inositol 3,4-bisphosphate; 1D-myo-Inositol 1,4,5,6-tetrakisphosphate; 1-Phosphatidyl-1D-myo-inositol 3,5-bisphosphate; 1-Phosphatidyl-1D-myo-inositol 5-phosphate; 5-Deoxy-D-glucuronate; CDP-1L-myo-inositol; Bis(1L-myo-inositol)-3,1'-phosphate 1-phosphate; 1D-chiro-Inositol; 1-Keto-D-chiro-inositol; 3-Dehydro-scyllo-inosose; 5-Dehydro-L-gluconate

Related pathways:
  Glycolysis / Gluconeogenesis; Citrate cycle (TCA cycle); Pentose and glucuronate interconversions; Glycerophospholipid metabolism
